One subsystem of EMBL GEMs Nocardia vermiculata NBRC 100427, a genome-scale metabolic model of Nocardia vermiculata NBRC 100427: 22 reactions and 40 genes.
The model file names no subsystems; reactions are grouped by the subsystem or pathway that their identifiers have in BiGG, VMH, KEGG or MetaCyc, so a group may be only a fragment of its pathway.

reaction | equation | compartment | EC | gene rule | PMID
Alcohol dehydrogenase (ethanol, NADP) | Ethanol + NADP+ <=> Acetaldehyde + H+ + NADPH | cytosol | 1.1.1.1, 1.1.1.184, 1.1.1.2 | WP_067871377.1 or WP_067874364.1 or WP_067876830.1 | -
Enolase | D-Glycerate 2-phosphate <=> H2O + Phosphoenolpyruvate | cytosol | 4.2.1.11 | WP_067869902.1 | -
Pyruvate kinase | ADP + H+ + Phosphoenolpyruvate => ATP + Pyruvate | cytosol | 2.7.1.40 | WP_067875634.1 or WP_084475028.1 | -
L-lactate dehydrogenase | L-Lactate + NAD+ <=> H+ + NADH + Pyruvate | cytosol | 1.1.1.27 | WP_067871359.1 | -
Pyruvate dehydrogenase | CoA + NAD+ + Pyruvate => Acetyl-CoA + CO2 + NADH | cytosol | 2.3.1.12 | (WP_067867843.1 and WP_067876765.1 and WP_084473809.1) or (WP_067871492.1 and WP_067874057.1 and WP_084474518.1) | -
Phosphoenolpyruvate synthase | ATP + H2O + Pyruvate => AMP + 2 H+ + Phosphoenolpyruvate + Phosphate | cytosol | 2.7.9.2 | WP_067869330.1 or WP_067876954.1 or WP_067881921.1 | -
Fructose-bisphosphate aldolase | D-Fructose 1,6-bisphosphate <=> Dihydroxyacetone phosphate + Glyceraldehyde 3-phosphate | cytosol | 4.1.2.13 | WP_067878909.1 | -
Triose-phosphate isomerase | Dihydroxyacetone phosphate <=> Glyceraldehyde 3-phosphate | cytosol | 5.3.1.1 | WP_067872324.1 | -
Glyceraldehyde-3-phosphate dehydrogenase | Glyceraldehyde 3-phosphate + NAD+ + Phosphate <=> 3-Phospho-D-glyceroyl phosphate + H+ + NADH | cytosol | 1.2.1.59 | WP_067872318.1 or WP_067881964.1 | -
Phosphoglycerate kinase | 3-Phospho-D-glycerate + ATP <=> 3-Phospho-D-glyceroyl phosphate + ADP | cytosol | 2.7.2.3 | WP_067872321.1 | -
Fructose-bisphosphatase | D-Fructose 1,6-bisphosphate + H2O => D-Fructose 6-phosphate + Phosphate | cytosol | 3.1.3.11 | WP_067869686.1 or WP_067878537.1 | -
Glucose-6-phosphate isomerase | D-Glucose 6-phosphate <=> D-Fructose 6-phosphate | cytosol | 5.3.1.9 | WP_067870176.1 or WP_084473805.1 | -
Glycine-cleavage complex | NAD+ + Dihydrolipolprotein => H+ + NADH + Lipoylprotein | cytosol | 1.8.1.4 | WP_067874057.1 or (WP_067868885.1 and WP_067871575.1) | -
PEPCK re | GTP + Oxaloacetate => CO2 + GDP + Phosphoenolpyruvate | cytosol | 4.1.1.32 | WP_067877355.1 | -
Phosphoglycerate mutase | D-Glycerate 2-phosphate <=> 3-Phospho-D-glycerate | cytosol | 5.4.2.12 | WP_067869089.1 or WP_067876892.1 or WP_067877673.1 or WP_067882292.1 | -
Glucose-6-phosphate phosphatase | D-Glucose 6-phosphate + H2O => D-Glucose + Phosphate | cytosol | 3.1.3.9 | WP_084473818.1 | -
Hexokinase (D-glucose:ATP) | ATP + D-Glucose => ADP + D-Glucose 6-phosphate + H+ | cytosol | 2.7.1.2 | WP_067867361.1 or WP_067876886.1 | -
1,4-alpha-glucan branching enzyme (glycogen -> bglycogen) | Glycogen => Branching glycogen | cytosol | 2.4.1.18 | WP_067880787.1 | -
Glycogen debranching enzyme (bglycogen -> glycogen) | Branching glycogen => Glycogen | cytosol | 2.4.1.18 | WP_067875799.1 | -
Glycogen phosphorylase | Glycogen + Phosphate => D-Glucose 1-phosphate | cytosol | - | WP_067880779.1 or WP_067880787.1 | -
Glucose-1-phosphate adenylyltransferase | ATP + D-Glucose 1-phosphate + H+ => ADPglucose + Diphosphate | cytosol | 2.7.7.27 | WP_067869446.1 or WP_067881973.1 | -
Glycogen synthase (ADPGlc) | ADPglucose => ADP + Glycogen + H+ | cytosol | 2.4.1.21 | - | -

Genes: WP_067871377.1, WP_067874364.1, WP_067876830.1, WP_067869902.1, WP_067878909.1, WP_067869686.1, WP_067878537.1, WP_084473818.1, WP_067872318.1, WP_067881964.1, WP_067874057.1, WP_067868885.1, WP_067871575.1, WP_067880787.1, WP_067880779.1, WP_067875799.1, WP_067869446.1, WP_067881973.1, WP_067867361.1, WP_067876886.1, WP_067871359.1, WP_067867843.1, WP_067876765.1, WP_084473809.1, WP_067871492.1, WP_084474518.1, WP_067877355.1, WP_067870176.1, WP_084473805.1, WP_067872321.1, WP_067869089.1, WP_067876892.1, WP_067877673.1, WP_067882292.1, WP_067869330.1, WP_067876954.1, WP_067881921.1, WP_067875634.1, WP_084475028.1, WP_067872324.1

Subsystem: Glycolysis / Gluconeogenesis